Organism: Digitaria exilis
Source: MapMan bin assignment (PLAZA 5.0)

Genes assigned to this bin (4):
Dexi1B01G0015200, Dexi9A01G0015010, Dexi1A01G0016300, Dexi9B01G0013560

MapMan bin: Protein biosynthesis > ribosome biogenesis > large ribosomal subunit (LSU) > LSU processome > 60S ribosomal subunit cytoplasmic maturation > elongation-factor-like regulatory GTPase (Efl1)
Identifier: 17.1.2.2.3.4
Parent bin: Protein biosynthesis > ribosome biogenesis > large ribosomal subunit (LSU) > LSU processome > 60S ribosomal subunit cytoplasmic maturation
